ABC transporters - Microbacterium proteolyticum
KEGG pathway mprl02010
Organism: Microbacterium proteolyticum (Prokaryotes > Bacteria > Actinomycetota > Microbacterium)
Projected from a reference pathway through KEGG orthologs, so not all of it need apply to this organism.
Only part of this genome's gene assignments is listed here.
Class: Environmental Information Processing > Membrane transport

[Interactions and regulation (reference wiring, genes placed by orthology)]
  Orthophosphate is linked to pstC (relation type not given).
  Hemine is linked to AB0870_13175 [hrtA] (relation type not given).
  Molybdate is linked to modA (relation type not given).
  Mannopine is linked to AB0870_02305 [attA2] (relation type not given).
  Maltose/Maltodextrin is linked to ugpC (relation type not given).
  Galactose oligosaccharide/Cyclomaltodextrin/Maltodextrin is linked to ugpC (relation type not given).
  Melibiose/Raffinose/Isomaltotriose is linked to the complex of ugpC + AB0870_14665 [msmF] + AB0870_17230 [msmE] (relation type not given).
  Mannitol/D-Sorbitol is linked to ugpC (relation type not given).
  Sucrose/Maltose/alpha,alpha-Trehalose is linked to ugpC (relation type not given).
  Cellobiose is linked to ugpC (relation type not given).
  alpha-1,5-L-Arabinobiose/alpha-1,5-L-Arabinotriose/alpha-1,5-L-Arabinotetraose is linked to ugpC (relation type not given).
  Chitobiose is linked to ugpC (relation type not given).
  Xylobiose is linked to AB0870_02205 [bxlG] (relation type not given).
  Coelichelin/Fe-enterobactin is linked to AB0870_07070 [fepD] (relation type not given).
  D-Glucose/D-Mannose is linked to ugpC (relation type not given).
  Adenosine/Inosine/Uridine is linked to AB0870_04010 [bmpA] (relation type not given).
  D-Fructose is linked to the complex of AB0870_17370 [frcA] + AB0870_17375 [frcC] (relation type not given).
  D-Rhamnose is linked to rhaS (relation type not given).

[Genes]
  modA (AB0870_13235): molybdate transport system substrate-binding protein [K02020]
  pstC (AB0870_11795): phosphate transport system permease protein [K02037]
  pstC (AB0870_12690): phosphate transport system permease protein [K02037]
  AB0870_04010: BMP family ABC transporter substrate-binding protein [K07335]
  ftsX (AB0870_09800): cell division transport system permease protein [K09811]
  ftsE (AB0870_09805): cell division transport system ATP-binding protein [K09812]
  AB0870_13175: ABC transporter ATP-binding protein [K09814; EC 7.6.2.-]
  ugpC (AB0870_11580): multiple sugar transport system ATP-binding protein [K10112; EC 7.5.2.-]
  ugpC (AB0870_13910): multiple sugar transport system ATP-binding protein [K10112; EC 7.5.2.-]
  AB0870_17230: extracellular solute-binding protein [K10117]
  AB0870_14665: sugar ABC transporter permease [K10118]
  chvE (AB0870_01155): putative multiple sugar transport system substrate-binding protein [K10546]
  chvE (AB0870_11065): putative multiple sugar transport system substrate-binding protein [K10546]
  mmsB (AB0870_01165): putative multiple sugar transport system permease protein [K10547]
  mmsB (AB0870_11055): putative multiple sugar transport system permease protein [K10547]
  mmsA (AB0870_01160): putative multiple sugar transport system ATP-binding protein [K10548; EC 7.5.2.-]
  mmsA (AB0870_11060): putative multiple sugar transport system ATP-binding protein [K10548; EC 7.5.2.-]
  AB0870_17375: ABC transporter permease [K10553]
  AB0870_17370: ATP-binding cassette domain-containing protein [K10554]
  rhaS (AB0870_15350): rhamnose transport system substrate-binding protein [K10559]
  AB0870_02305: ABC transporter permease [K11079]
  AB0870_02205: carbohydrate ABC transporter permease [K17328]
  AB0870_16415: ABC transporter ATP-binding protein [K18888]
  AB0870_07070: iron ABC transporter permease [K23186]
